MapMan bin: Vesicle trafficking > Golgi-ER retrograde trafficking > Coat protein I (COPI) coatomer machinery > coat protein complex > cargo adaptor F-subcomplex > subunit zeta
Species: Lonicera japonica
Database: MapMan bin assignment (PLAZA 5.0)
Identifier: 22.2.1.1.4.4
Parent bin: Vesicle trafficking > Golgi-ER retrograde trafficking > Coat protein I (COPI) coatomer machinery > coat protein complex > cargo adaptor F-subcomplex

Genes assigned to this bin (2):
- Lj2A310T42
- Lj5A41T71
